A KEGG organism pathway
Organism: Aquipluma nitroreducens (Prokaryotes > Bacteria > Bacteroidota > Aquipluma)
Projected from a reference pathway through KEGG orthologs, so not all of it need apply to this organism.

Interactions and regulation (reference wiring, genes placed by orthology)
AQPE_3714 [MMAB] activates Cob(II)alamin by binding.
Cobamide coenzyme activates AQPE_2857 [MUT]/AQPE_2859 [MUT].
Cobamide coenzyme binds AQPE_1386 [MMAA].
AQPE_1386 [MMAA] binds AQPE_2857 [MUT]/AQPE_2859 [MUT].

Genes
AQPE_2024: 5-methyltetrahydrofolate--homocysteine methyltransferase [K00548; EC 2.1.1.13]
AQPE_3714: ATP:Cob(I)alamin adenosyltransferase [K00798; EC 2.5.1.17]
AQPE_2857: methylmalonyl-CoA mutase [K01847; EC 5.4.99.2]
AQPE_2859: methylmalonyl-CoA mutase [K01847; EC 5.4.99.2]
AQPE_1386: GTPase [K07588; EC 3.6.5.-]

Name of this pathway: Cobalamin transport and metabolism - Aquipluma nitroreducens
KEGG pathway anf04980
Class: Organismal Systems > Digestive system
